Galactose metabolism in Prauserella flavalba

Class: Carbohydrate metabolism. Proteins placed by automatic annotation (unreviewed entries).

Member: UDP-glucose--hexose-1-phosphate uridylyltransferase (EC 2.7.7.12). Genes: BA062_33990 (A0A318LZ83)
  alpha-D-galactose 1-phosphate + UDP-alpha-D-glucose = alpha-D-glucose 1-phosphate + UDP-alpha-D-galactose [RHEA:13989]
Member: UDP-glucose 4-epimerase (EC 5.1.3.2). Genes: BA062_23130 (A0A318LK51)
  UDP-alpha-D-glucose = UDP-alpha-D-galactose [RHEA:22168]
